Organism: Homo sapiens
Evidence: text mining, prediction, high-throughput screens or automatic expansion of pathway diagrams; not curated as such by hand

Text-mined or predicted regulation:
1. E2F4 (Transcription factor E2F4) regulates transcription of [this gene product] [HTRIdb, PAZAR, DoRothEA confidence D; PMID 17531812]
2. Transcription factors without a cited paper, each regulates transcription of [this gene product]: CTCF, ETS1, HNF4A, SPI1, STAT1, TFAP2C [PAZAR, DoRothEA confidence D]; FOS [JASPAR, PAZAR, DoRothEA confidence C]

Target: NUP43
Identifier: Q8NFH3
Protein name: Nucleoporin Nup43